N-acetylmuramate degradation in Proteiniclasticum ruminis

Class: Amino-sugar metabolism. Proteins placed by automatic annotation (unreviewed entries).

Member: N-acetylmuramic acid 6-phosphate etherase (EC 4.2.1.126). Genes: murQ (SAMN04488695_10546, A0A1I5BT24)
  N-acetyl-D-muramate 6-phosphate + H2O = N-acetyl-D-glucosamine 6-phosphate + (R)-lactate [RHEA:26410]
